A KEGG organism pathway
Organism: Myotis yumanensis (Yuma myotis) (Eukaryotes > Animals > Mammals > Chiroptera)
Genes are placed on KEGG's reference pathway by orthology. The organism may not use every step.

Interactions and regulation (reference wiring, genes placed by orthology)
- Key: -> activation, -| inhibition, => induced expression, =| repressed expression, --- binding, -+- dissociation, ..> indirect effect, -/- lost interaction, ... state change.
- RSPO1 group (RSPO1, RSPO2, RSPO3, RSPO4) is linked to LGR4/LGR5/LGR6 (relation type not given)
- RSPO1 group -| RNF43; ZNRF3
- ZNRF3 -| FZD2 group (FZD2, FZD3, FZD4, FZD5, FZD8, FZD6, FZD7, FZD1, FZD10, FZD9)
- FZD2 group ..> DVL2/DVL1/DVL3
- DVL2/DVL1/DVL3 -| GSK3B
- DVL2/DVL1/DVL3 --- CSNK2A2/CSNK2A1/CSNK2B
- GSK3B --- FRAT2
- GSK3B -| CTNNB1 (phosphorylation)
- FRAT2 --- DVL2/DVL1/DVL3
- CTNNB1 -> TCF7/TCF7L2/LEF1
- TCF7/TCF7L2/LEF1 => MYC; JUN; FOSL1; CCND1/CCND2/CCND3; PPARD; MMP7
- RNF43 -| FZD2 group
- CER1 -| WNT2B group (WNT2B, WNT2, WNT3, WNT3A, WNT4, WNT5A, WNT5B, WNT6, WNT7A, WNT7B, WNT8A, WNT8B, WNT9B, WNT9A, WNT10B, WNT10A, WNT11, WNT16, WNT1)
- WNT2B group -> FZD2 group; LRP6/LRP5
- LRP6/LRP5 --- FZD2 group
- NOTUM -| WNT2B group
- SFRP1 group (SFRP1, SFRP2, FRZB, SFRP4) -| WNT2B group; FZD2 group
- PRKACB/PRKACA --- PSEN1
- PRKACB/PRKACA -| GSK3B
- PRKACB/PRKACA phosphorylates CTNNB1
- PSEN1 -> CTNNB1
- CSNK1A1 --- AXIN1/AXIN2; CTNNB1
- AXIN1/AXIN2 --- CSNK1E; DVL2/DVL1/DVL3; GSK3B; APC/APC2; CTNNB1
- APC/APC2 --- CTNNB1; DVL2/DVL1/DVL3
- LZTS2 -| CTNNB1
- MAP3K7 phosphorylates NLK
- NLK -| TCF7/TCF7L2/LEF1 (phosphorylation)
- CHD8 -| CTNNB1
- RUVBL1 --- TCF7/TCF7L2/LEF1; CTNNB1
- SMAD4 -> TCF7/TCF7L2/LEF1
- EP300/CREBBP --- TCF7/TCF7L2/LEF1
- WIF1 -| WNT2B group
- DKK2/DKK1 -| LRP6/LRP5
- SOST -| LRP6/LRP5
- BAMBI -> LRP6/LRP5; FZD2 group (binding/association)
- BAMBI -> DVL2/DVL1/DVL3
- APCDD1/APCDD1L -| WNT2B group; LRP6/LRP5
- NKD1/NKD2 -> DVL2/DVL1/DVL3
- NKD1/NKD2 -| DVL2/DVL1/DVL3
- DVL2/DVL1/DVL3 ..> RAC1/RAC2/RAC3
- DVL2/DVL1/DVL3 --- VANGL1/VANGL2; PRICKLE2/PRICKLE1/PRICKLE4
- PRICKLE2/PRICKLE1/PRICKLE4 --- VANGL1/VANGL2
- RAC1/RAC2/RAC3 -> MAPK10/MAPK9/MAPK8
- SENP2 -| DVL2/DVL1/DVL3
- TP53 ..> SIAH1/139015494 [SIAH1]
- SIAH1/139015494 [SIAH1] --- CACYBP; CTNNB1
- CACYBP --- SKP1
- SKP1 --- TBL1X/TBL1XR1/139020085 [TBL1]
- TBL1X/TBL1XR1/139020085 [TBL1] --- APC/APC2
- TBL1X/TBL1XR1/139020085 [TBL1] ubiquitinates CTNNB1
- APC/APC2 --- SKP1
- FBXW11/BTRC ubiquitinates CTNNB1
- FBXW11/BTRC --- SKP1
- SKP1 --- CUL1
- CUL1 --- RBX1/139022428 [RBX1]
- CTNNBIP1 -| CTNNB1
- MCC -| CCAR2
- CCAR2 -| SIRT1
- SIRT1 -| CTNNB1
- SOX17 -| TCF7/TCF7L2/LEF1
- CTBP1/CTBP2 -| TCF7/TCF7L2/LEF1
- TLE7 group (TLE7, TLE2, TLE6, TLE3, TLE1, 139021165 [GRO]) -| TCF7/TCF7L2/LEF1
- CTNND2 -| TCF7/TCF7L2/LEF1
- RHOA/139017424 [RHOA] ..> MAPK10/MAPK9/MAPK8
- RHOA/139017424 [RHOA] -+- DAAM2/DAAM1
- RHOA/139017424 [RHOA] -> ROCK2
- DAAM2/DAAM1 --- DVL2/DVL1/DVL3
- WNT11 -> FZD2 group
- FZD2 group --- ROR1/ROR2; RYK
- INVS --- DVL2/DVL1/DVL3
- WNT5A/WNT5B -> FZD2 group
- FZD2 group ..> PLCB4 group (PLCB4, PLCB1, PLCB2, PLCB3)
- PLCB4 group is linked to CAMK2A group (CAMK2A, CAMK2D, CAMK2B, CAMK2G), PPP3CA group (PPP3CA, PPP3CC, PPP3CB, PPP3R1, PPP3R2) and PRKCA/PRKCB/PRKCG via Calcium cation
- PPP3CA group dephosphorylates NFATC1 group (NFATC1, NFATC2, NFATC3, NFATC4)

Genes
- WNT2B (138996283): (RefSeq) protein Wnt-2b isoform X1 [K00182]
- WNT2 (139016130): (RefSeq) protein Wnt-2 [K00182]
- WNT3 (138993701): (RefSeq) proto-oncogene Wnt-3 [K00312]
- WNT3A (139011263): (RefSeq) protein Wnt-3a [K00312]
- WNT4 (139002969): (RefSeq) protein Wnt-4 isoform X1 [K00408]
- WNT5A (138992222): (RefSeq) protein Wnt-5a isoform X1 [K00444]
- WNT5B (139005244): (RefSeq) protein Wnt-5b [K00444]
- WNT6 (139015021): (RefSeq) protein Wnt-6 [K00445]
- WNT7A (139002517): (RefSeq) protein Wnt-7a [K00572]
- WNT7B (139007659): (RefSeq) protein Wnt-7b isoform X1 [K00572]
- WNT8A (139011657): (RefSeq) protein Wnt-8a [K00714]
- WNT8B (139021812): (RefSeq) protein Wnt-8b [K00714]
- WNT9B (138995009): (RefSeq) protein Wnt-9b [K01064]
- WNT9A (139011262): (RefSeq) protein Wnt-9a [K01064]
- WNT10B (139005557): (RefSeq) protein Wnt-10b [K01357]
- WNT10A (139015551): (RefSeq) protein Wnt-10a [K01357]
- WNT11 (139018213): (RefSeq) protein Wnt-11 [K01384]
- MMP7 (139017450): matrix metalloproteinase-7 (matrilysin, uterine) [K01397; EC 3.4.24.23]
- WNT16 (139016796): (RefSeq) protein Wnt-16 [K01558]
- CER1 (139020549): cerberus 1 [K01645]
- WIF1 (139005399): WNT inhibitory factor 1 [K01691]
- APC (139008809): adenomatosis polyposis coli protein [K02085]
- APC2 (139010779): adenomatosis polyposis coli protein [K02085]
- CTNNB1 (138992675): catenin beta 1 [K02105]
- AXIN1 (139009240): axin 1 [K02157]
- DKK2 (139006079): dickkopf 1/2/4 [K02165]
- DKK1 (139021509): dickkopf 1/2/4 [K02165]
- SFRP1 (139006014): secreted frizzled-related protein 1 [K02166]
- SFRP2 (139011740): secreted frizzled-related protein 2 [K02176]
- SFRP4 (139017020): secreted frizzled-related protein 4 [K02185]
- FZD2 (138995157): frizzled 2 [K02235]
- FZD3 (139010714): frizzled 3 [K02329]
- DVL2 (138994894): segment polarity protein dishevelled [K02353]
- DVL1 (139002755): segment polarity protein dishevelled [K02353]
- DVL3 (139004052): segment polarity protein dishevelled [K02353]
- FZD4 (139017416): frizzled 4 [K02354]
- FZD5 (139014967): frizzled 5/8 [K02375]
- FZD8 (139020098): frizzled 5/8 [K02375]
- FZD6 (138992880): frizzled 6 [K02376]
- FZD7 (139014927): frizzled 1/7 [K02432]
- FZD1 (139016333): frizzled 1/7 [K02432]
- TCF7 (139010487): transcription factor 7 [K02620]
- PRKCA (138993756): (RefSeq) protein kinase C alpha type isoform X1 [K02677; EC 2.7.11.13]
- FZD10 (138997762): frizzled 9/10 [K02842]
- FZD9 (139008217): frizzled 9/10 [K02842]
- LRP6 (139007332): (RefSeq) low-density lipoprotein receptor-related protein 6 isoform X1 [K03068]
- LRP5 (139018833): (RefSeq) low-density lipoprotein receptor-related protein 5 isoform X1 [K03068]
- GSK3B (139003875): glycogen synthase kinase 3 beta [K03083; EC 2.7.11.26]
- SKP1 (139010488): (RefSeq) S-phase kinase-associated protein 1 [K03094]
- FRAT2 (139021476): frequently rearranged in advanced T-cell lymphomas 2 [K03096]
- CSNK2A2 (138997212): casein kinase II subunit alpha [K03097; EC 2.7.11.1]
- CSNK2A1 (139013783): casein kinase II subunit alpha [K03097; EC 2.7.11.1]
- CSNK2B (139012706): casein kinase II subunit beta [K03115]
- WNT1 (139005556): (RefSeq) proto-oncogene Wnt-1 [K03209]
- NKD1 (138996651): naked cuticle [K03213]
- NKD2 (139008589): naked cuticle [K03213]
- SENP2 (139004028): sentrin-specific protease 2 (axin associating molecule) [K03345; EC 3.4.22.68]
- CUL1 (139016291): cullin 1 [K03347]
- FBXW11 (139010226): F-box and WD-40 domain protein 1/11 [K03362]
- BTRC (139021798): F-box and WD-40 domain protein 1/11 [K03362]
- RBX1 (139007594): E3 ubiquitin-protein ligase RBX1 [K03868; EC 2.3.2.32]
- 139022428: E3 ubiquitin-protein ligase RBX1 [K03868; EC 2.3.2.32]
- LGR5 (139006905): leucine-rich repeat-containing G protein-coupled receptor 5 [K04308]
- LGR4 (139019005): leucine-rich repeat-containing G protein-coupled receptor 4 [K04309]
- PRKACB (139003501): protein kinase A [K04345; EC 2.7.11.11]
- PRKACA (139011016): protein kinase A [K04345; EC 2.7.11.11]
- PPP3CA (138993020): serine/threonine-protein phosphatase 2B catalytic subunit [K04348; EC 3.1.3.16]
- PPP3CC (139011196): serine/threonine-protein phosphatase 2B catalytic subunit [K04348; EC 3.1.3.16]
- PPP3CB (139022023): serine/threonine-protein phosphatase 2B catalytic subunit [K04348; EC 3.1.3.16]
- MYC (138993188): Myc proto-oncogene protein [K04377]
- AXIN2 (138994078): axin 2 [K04385]
- RAC1 (139010182): (RefSeq) ras-related C3 botulinum toxin substrate 1 isoform X1 [K04392]
- MAP3K7 (139012324): mitogen-activated protein kinase kinase kinase 7 [K04427; EC 2.7.11.25]
- MAPK10 (138993863): mitogen-activated protein kinase 8/9/10 (c-Jun N-terminal kinase) [K04440; EC 2.7.11.24]
- MAPK9 (139011301): mitogen-activated protein kinase 8/9/10 (c-Jun N-terminal kinase) [K04440; EC 2.7.11.24]
- MAPK8 (139022111): mitogen-activated protein kinase 8/9/10 (c-Jun N-terminal kinase) [K04440; EC 2.7.11.24]
- NFATC1 (139013961): nuclear factor of activated T-cells, cytoplasmic 1 [K04446]
- JUN (139003413): transcription factor AP-1 [K04448]
- TP53 (138994016): tumor protein p53 [K04451]
- NLK (138994071): nemo like kinase [K04468; EC 2.7.11.24]
- TCF7L2 (139021727): transcription factor 7-like 2 [K04491]
- LEF1 (139022398): lymphoid enhancer-binding factor 1 [K04492]
- CTNNBIP1 (139002849): beta-catenin-interacting protein 1 (inhibitor of beta-catenin and Tcf-4) [K04493]
- CHD8 (139017574): chromodomain helicase DNA binding protein 8 [K04494; EC 5.6.2.-]
- SOX17 (138993145): transcription factor SOX17 (SOX group F) [K04495]
- CTBP1 (138998537): (RefSeq) C-terminal-binding protein 1 isoform X1 [K04496; EC 1.1.1.428]
- CTBP2 (139021649): (RefSeq) C-terminal-binding protein 2 isoform X1 [K04496; EC 1.1.1.428]
- TLE7 (138996719): groucho [K04497]
- TLE2 (139010814): groucho [K04497]
- TLE6 (139011427): groucho [K04497]
- TLE3 (139021063): groucho [K04497]
- TLE1 (139021163): groucho [K04497]
- 139021165: groucho [K04497]
- EP300 (139007595): E1A/CREB-binding protein [K04498; EC 2.3.1.48]
- CREBBP (139009106): E1A/CREB-binding protein [K04498; EC 2.3.1.48]
- RUVBL1 (139014633): RuvB-like protein 1 [K04499; EC 5.6.2.4]
- SMAD4 (139014213): mothers against decapentaplegic homolog 4 [K04501]
- FOSL1 (139018769): fos-like antigen 1 [K04502]
- CCND1 (139018840): G1/S-specific cyclin-D1 [K04503]
- PPARD (139012585): peroxisome proliferator-activated receptor delta [K04504]
- PSEN1 (139011645): presenilin 1 [K04505; EC 3.4.23.-]
- SIAH1 (138996920): E3 ubiquitin-protein ligase SIAH1 [K04506; EC 2.3.2.27]
- 139015494: E3 ubiquitin-protein ligase SIAH1 [K04506; EC 2.3.2.27]
- CACYBP (138996232): calcyclin binding protein [K04507]
- TBL1X (139000537): transducin (beta)-like 1 [K04508]
- TBL1XR1 (139004087): transducin (beta)-like 1 [K04508]
- 139020085: transducin (beta)-like 1 [K04508]
- VANGL1 (138995672): vang-like [K04510]
- VANGL2 (138995831): vang-like [K04510]
- PRICKLE2 (138992268): prickle [K04511]
- PRICKLE1 (139007213): prickle [K04511]
- PRICKLE4 (139013216): prickle [K04511]
- DAAM2 (139012536): dishevelled associated activator of morphogenesis [K04512]
- DAAM1 (139012744): dishevelled associated activator of morphogenesis [K04512]
- RHOA (138992454): (RefSeq) transforming protein RhoA [K04513]
- 139017424: transforming protein RhoA-like isoform X1 [K04513]
- CAMK2A (139010323): calcium/calmodulin-dependent protein kinase (CaM kinase) II [K04515; EC 2.7.11.17]
- CAMK2D (139011314): calcium/calmodulin-dependent protein kinase (CaM kinase) II [K04515; EC 2.7.11.17]
- CAMK2B (139016612): calcium/calmodulin-dependent protein kinase (CaM kinase) II [K04515; EC 2.7.11.17]
- CAMK2G (139022031): calcium/calmodulin-dependent protein kinase (CaM kinase) II [K04515; EC 2.7.11.17]
- CELSR1 (139007666): (RefSeq) cadherin EGF LAG seven-pass G-type receptor 1 isoform X1 [K04600]
- CELSR2 (138996305): (RefSeq) cadherin EGF LAG seven-pass G-type receptor 2 isoform X1 [K04601]
- CELSR3 (138992431): (RefSeq) cadherin EGF LAG seven-pass G-type receptor 3 isoform X1 [K04602]
- ROR1 (139003431): receptor tyrosine kinase-like orphan receptor 1 [K05122; EC 2.7.10.1]
- ROR2 (138998881): receptor tyrosine kinase-like orphan receptor 2 [K05123; EC 2.7.10.1]
- RYK (139022371): RYK receptor-like tyrosine kinase [K05128; EC 2.7.10.1]
- PLCB4 (139013699): (RefSeq) 1-phosphatidylinositol 4,5-bisphosphate phosphodiesterase beta-4 isoform X1 [K05858; EC 3.1.4.11]
- PLCB1 (139013700): (RefSeq) 1-phosphatidylinositol 4,5-bisphosphate phosphodiesterase beta-1 isoform X1 [K05858; EC 3.1.4.11]
- PLCB2 (139017029): (RefSeq) 1-phosphatidylinositol 4,5-bisphosphate phosphodiesterase beta-2 isoform X1 [K05858; EC 3.1.4.11]
- PLCB3 (139018698): (RefSeq) 1-phosphatidylinositol 4,5-bisphosphate phosphodiesterase beta-3 isoform X1 [K05858; EC 3.1.4.11]
- PPP3R1 (139019962): serine/threonine-protein phosphatase 2B regulatory subunit [K06268]
- PPP3R2 (139020463): serine/threonine-protein phosphatase 2B regulatory subunit [K06268]
- RAC2 (139007530): Ras-related C3 botulinum toxin substrate 2 [K07860]
- RAC3 (138993894): Ras-related C3 botulinum toxin substrate 3 [K07861]
- LGR6 (138999293): leucine-rich repeat-containing G protein-coupled receptor 6 [K08399]
- CSNK1A1 (139010335): casein kinase 1, alpha [K08957; EC 2.7.11.1]
- CSNK1E (139007558): casein kinase 1, epsilon [K08960; EC 2.7.11.1]
- CCND2 (139006830): G1/S-specific cyclin-D2 [K10151]
- CCND3 (139012523): G1/S-specific cyclin-D3 [K10152]
- BAMBI (139019659): BMP and activin membrane-bound inhibitor [K10162]
- SIRT1 (139021958): NAD-dependent protein deacetylase sirtuin 1 [K11411; EC 2.3.1.286]
- RNF43 (138994235): E3 ubiquitin-protein ligase RNF43 [K15694; EC 2.3.2.27]
- ZNRF3 (138997814): E3 ubiquitin-protein ligase ZNRF3 [K16273; EC 2.3.2.27]
- SOST (138994797): sclerostin [K16834]
- NFATC2 (139013618): nuclear factor of activated T-cells, cytoplasmic 2 [K17332]
- NFATC3 (138996745): nuclear factor of activated T-cells, cytoplasmic 3 [K17333]
- NFATC4 (139018569): nuclear factor of activated T-cells, cytoplasmic 4 [K17334]
- ROCK2 (139019695): Rho-associated protein kinase 2 [K17388; EC 2.7.11.39]
- RSPO1 (139001731): R-spondin 1 [K19471]
- INVS (139020963): inversin [K19626]
- PRKCB (139009377): classical protein kinase C beta type [K19662; EC 2.7.11.13]
- PRKCG (138999683): classical protein kinase C gamma type [K19663; EC 2.7.11.13]
- NOTUM (138993840): O-palmitoleoyl-L-serine hydrolase [K19882; EC 3.1.1.98]
- ANKRD6 (139012328): ankyrin repeat domain-containing protein 6 [K21435]
- CCN4 (138993250): (RefSeq) CCN family member 4 isoform X1 [K22471]
- RSPO2 (138992928): R-spondin 2 [K23097]
- RSPO3 (139013040): R-spondin 3 [K23098]
- RSPO4 (139014511): R-spondin 4 [K23099]
- CBY1 (139005779): protein chibby 1 [K23402]
- CTNND2 (139008552): catenin delta-2 [K23491]
- FRZB (139015622): secreted frizzled-related protein 3 [K25481]
- 139010408: protein Daple-like isoform X1 [K25811]
- APCDD1 (139014022): protein APCDD1 [K25812]
- APCDD1L (139014403): protein APCDD1 [K25812]
- CCAR2 (139011200): cell cycle and apoptosis regulator protein 2 [K25816]
- LZTS2 (139021800): leucine zipper putative tumor suppressor 2 [K26471]
- MCC (139008811): colorectal mutant cancer protein [K26734]

The pathway described above: Wnt signaling pathway - Myotis yumanensis (Yuma myotis)
KEGG pathway myum04310
Class: Environmental Information Processing > Signal transduction
